EMBL GEMs Celeribacter halophilus CGMCC 1 8891: Glycerophospholipid metabolism
Organism: Celeribacter halophilus CGMCC 1 8891
106 reactions and 12 genes.
The model file names no subsystems; reactions are grouped by the subsystem or pathway that their identifiers have in BiGG, VMH, KEGG or MetaCyc, so a group may be only a fragment of its pathway.

1. 2-acyl-glycerophospho-ethanolamine acyltransferase (n-C14:0) (2AGPEAT140)
   2-Acyl-sn-glycero-3-phosphoethanolamine (n-C14:0) + ATP + Tetradecanoate (n-C14:0) => AMP + Phosphatidylethanolamine (ditetradecanoyl, n-C14:0) + Diphosphate  (cytosol)

2. 2-acyl-glycerophospho-ethanolamine acyltransferase (n-C16:1) (2AGPEAT161)
   2-Acyl-sn-glycero-3-phosphoethanolamine (n-C16:1) + ATP + Hexadecenoate (n-C16:1) => AMP + Phosphatidylethanolamine (dihexadec-9enoyl, n-C16:1) + Diphosphate  (cytosol)

3. 2-acyl-glycerophospho-ethanolamine acyltransferase (n-C18:1) (2AGPEAT181)
   2-Acyl-sn-glycero-3-phosphoethanolamine (n-C18:1) + ATP + Octadecenoate (n-C18:1) => AMP + Phosphatidylethanolamine (dioctadec-11-enoyl, n-C18:1) + Diphosphate  (cytosol)

4. Acyl-(acyl carrier protein):phosphate acyltransferase (C12:0) (ACPPAT120)
   Dodecanoyl-ACP (n-C12:0ACP) + H+ + Phosphate => Acyl carrier protein + Dodecanoly-phosphate (n-C12:0)  (cytosol)
   Genes: plsX [WP_066600285_1] or (LX82_RS03650 [WP_009571390_1] and plsX [WP_066600285_1])

5. Acyl-phosphate:glycerol-3-phosphate acyltransferase (C12:0) (APG3PAT120)
   Dodecanoly-phosphate (n-C12:0) + Glycerol 3-phosphate => 1-dodecanoyl-sn-glycerol 3-phosphate + H+ + Phosphate  (cytosol)
   Genes: plsY [WP_066600533_1]

6. 1-tetradecanoyl-sn-glycerol 3-phosphate O-acyltransferase (n-C12:0) (AGPAT120), EC 2.3.1.51
   1-dodecanoyl-sn-glycerol 3-phosphate + Dodecanoyl-ACP (n-C12:0ACP) => Acyl carrier protein + 1,2-didodecanoyl-sn-glycerol 3-phosphate  (cytosol)
   Genes: LX82_RS12510 [WP_066600650_1]

7. CDP-diacylglycerol synthetase (n-C12:0) (DASYN120), EC 2.7.7.41
   CTP + H+ + 1,2-didodecanoyl-sn-glycerol 3-phosphate => CDP-1,2-didodecanoylglycerol + Diphosphate  (cytosol)
   Genes: WP_082715284.1

8. Phosphatidylglycerol synthase (n-C12:0) (PGSA120), EC 2.7.8.5
   CDP-1,2-didodecanoylglycerol + Glycerol 3-phosphate => CMP + H+ + Phosphatidylglycerophosphate (didodecanoyl, n-C12:0)  (cytosol)
   Genes: pgsA [WP_066600514_1]

9. Phosphatidylglycerol phosphate phosphatase (n-C14:0) (PGPP120), EC 3.1.3.27
   H2O + Phosphatidylglycerophosphate (didodecanoyl, n-C12:0) => Phosphatidylglycerol (didodecanoyl, n-C12:0) + Phosphate  (cytosol)
   Genes: LX82_RS03225 [WP_066603828_1]

10. Phosphatidylserine syntase (n-C12:0) (PSSA120), EC 2.7.8.8
   CDP-1,2-didodecanoylglycerol + L-Serine => CMP + H+ + Phosphatidylserine (didodecanoyl, n-C12:0)  (cytosol)

11. Phosphatidylserine decarboxylase (n-C12:0) (PSD120), EC 4.1.1.65
   H+ + Phosphatidylserine (didodecanoyl, n-C12:0) => CO2 + Phosphatidylethanolamine (didodecanoyl, n-C12:0)  (cytosol)

12. Acyl-(acyl carrier protein):phosphate acyltransferase (C14:0) (ACPPAT140)
   H+ + Myristoyl-ACP (n-C14:0ACP) + Phosphate => Acyl carrier protein + Tetradecanoyl-phosphate (n-C14:0)  (cytosol)
   Genes: plsX [WP_066600285_1] or (LX82_RS03650 [WP_009571390_1] and plsX [WP_066600285_1])

13. Acyl-phosphate:glycerol-3-phosphate acyltransferase (C14:0) (APG3PAT140)
   Glycerol 3-phosphate + Tetradecanoyl-phosphate (n-C14:0) => 1-tetradecanoyl-sn-glycerol 3-phosphate + H+ + Phosphate  (cytosol)
   Genes: plsY [WP_066600533_1]

14. 1-tetradecanoyl-sn-glycerol 3-phosphate O-acyltransferase (n-C14:0) (AGPAT140), EC 2.3.1.51
   1-tetradecanoyl-sn-glycerol 3-phosphate + Myristoyl-ACP (n-C14:0ACP) => Acyl carrier protein + 1,2-ditetradecanoyl-sn-glycerol 3-phosphate  (cytosol)
   Genes: LX82_RS12510 [WP_066600650_1]

15. CDP-diacylglycerol synthetase (n-C14:0) (DASYN140), EC 2.7.7.41
   CTP + H+ + 1,2-ditetradecanoyl-sn-glycerol 3-phosphate => CDP-1,2-ditetradecanoylglycerol + Diphosphate  (cytosol)
   Genes: WP_082715284.1

16. Phosphatidylglycerol synthase (n-C14:0) (PGSA140)
   CDP-1,2-ditetradecanoylglycerol + Glycerol 3-phosphate => CMP + H+ + Phosphatidylglycerophosphate (ditetradecanoyl, n-C14:0)  (cytosol)
   Genes: pgsA [WP_066600514_1]

17. Phosphatidylglycerol phosphate phosphatase (n-C14:0) (PGPP140)
   H2O + Phosphatidylglycerophosphate (ditetradecanoyl, n-C14:0) => Phosphatidylglycerol (ditetradecanoyl, n-C14:0) + Phosphate  (cytosol)
   Genes: LX82_RS03225 [WP_066603828_1]

18. Acyl-(acyl carrier protein):phosphate acyltransferase (C14:1) (ACPPAT141)
   H+ + Phosphate + Cis-tetradec-7-enoyl-[acyl-carrier protein] (n-C14:1) => Acyl carrier protein + Tetradecanoyl-phosphate (n-C14:1)  (cytosol)
   Genes: plsX [WP_066600285_1] or (LX82_RS03650 [WP_009571390_1] and plsX [WP_066600285_1])

19. Acyl-phosphate:glycerol-3-phosphate acyltransferase (C14:1) (APG3PAT141)
   Glycerol 3-phosphate + Tetradecanoyl-phosphate (n-C14:1) => 1-tetradec-7-enoyl-sn-glycerol 3-phosphate + H+ + Phosphate  (cytosol)
   Genes: plsY [WP_066600533_1]

20. 1-tetradec-7-enoyl-sn-glycerol 3-phosphate O-acyltransferase (n-C14:1) (AGPAT141), EC 2.3.1.51
   1-tetradec-7-enoyl-sn-glycerol 3-phosphate + Cis-tetradec-7-enoyl-[acyl-carrier protein] (n-C14:1) => Acyl carrier protein + 1,2-ditetradec-7-enoyl-sn-glycerol 3-phosphate  (cytosol)
   Genes: LX82_RS12510 [WP_066600650_1]

21. CDP-diacylglycerol synthetase (n-C14:1) (DASYN141), EC 2.7.7.41
   CTP + H+ + 1,2-ditetradec-7-enoyl-sn-glycerol 3-phosphate => CDP-1,2-ditetradec-7-enoylglycerol + Diphosphate  (cytosol)
   Genes: WP_082715284.1

22. Phosphatidylglycerol synthase (n-C14:1) (PGSA141)
   CDP-1,2-ditetradec-7-enoylglycerol + Glycerol 3-phosphate => CMP + H+ + Phosphatidylglycerophosphate (ditetradec-7-enoyl, n-C14:1)  (cytosol)
   Genes: pgsA [WP_066600514_1]

23. Phosphatidylglycerol phosphate phosphatase (n-C14:1) (PGPP141)
   H2O + Phosphatidylglycerophosphate (ditetradec-7-enoyl, n-C14:1) => Phosphatidylglycerol (ditetradec-7-enoyl, n-C14:1) + Phosphate  (cytosol)
   Genes: LX82_RS03225 [WP_066603828_1]

24. Phosphatidylserine syntase (n-C14:1) (PSSA141)
   CDP-1,2-ditetradec-7-enoylglycerol + L-Serine => CMP + H+ + Phosphatidylserine (ditetradec-7-enoyl, n-C14:1)  (cytosol)

25. Phosphatidylserine decarboxylase (n-C14:1) (PSD141)
   H+ + Phosphatidylserine (ditetradec-7-enoyl, n-C14:1) => CO2 + Phosphatidylethanolamine (ditetradec-7-enoyl, n-C14:1)  (cytosol)

26. Acyl-(acyl carrier protein):phosphate acyltransferase (C16:0) (ACPPAT160)
   H+ + Palmitoyl-ACP (n-C16:0ACP) + Phosphate => Acyl carrier protein + Hexadecanoyl-phosphate (n-C16:0)  (cytosol)
   Genes: plsX [WP_066600285_1] or (LX82_RS03650 [WP_009571390_1] and plsX [WP_066600285_1])

27. Acyl-phosphate:glycerol-3-phosphate acyltransferase (C16:0) (APG3PAT160)
   Glycerol 3-phosphate + Hexadecanoyl-phosphate (n-C16:0) => 1-hexadecanoyl-sn-glycerol 3-phosphate + H+ + Phosphate  (cytosol)
   Genes: plsY [WP_066600533_1]

28. 1-hexadecanoyl-sn-glycerol 3-phosphate O-acyltransferase (n-C16:0) (AGPAT160), EC 2.3.1.51
   1-hexadecanoyl-sn-glycerol 3-phosphate + Palmitoyl-ACP (n-C16:0ACP) => Acyl carrier protein + 1,2-dihexadecanoyl-sn-glycerol 3-phosphate  (cytosol)
   Genes: LX82_RS12510 [WP_066600650_1]

29. CDP-diacylglycerol synthetase (n-C16:0) (DASYN160), EC 2.7.7.41
   CTP + H+ + 1,2-dihexadecanoyl-sn-glycerol 3-phosphate => CDP-1,2-dihexadecanoylglycerol + Diphosphate  (cytosol)
   Genes: WP_082715284.1

30. Phosphatidylglycerol synthase (n-C16:0) (PGSA160), EC 2.7.8.5
   CDP-1,2-dihexadecanoylglycerol + Glycerol 3-phosphate => CMP + H+ + Phosphatidylglycerophosphate (dihexadecanoyl, n-C16:0)  (cytosol)
   Genes: pgsA [WP_066600514_1]

31. Phosphatidylglycerol phosphate phosphatase (n-C16:0) (PGPP160), EC 3.1.3.27
   H2O + Phosphatidylglycerophosphate (dihexadecanoyl, n-C16:0) => Phosphatidylglycerol (dihexadecanoyl, n-C16:0) + Phosphate  (cytosol)
   Genes: LX82_RS03225 [WP_066603828_1]

32. Phosphatidylserine syntase (n-C16:0) (PSSA160), EC 2.7.8.8
   CDP-1,2-dihexadecanoylglycerol + L-Serine => CMP + H+ + Phosphatidylserine (dihexadecanoyl, n-C16:0)  (cytosol)

33. Phosphatidylserine decarboxylase (n-C16:0) (PSD160), EC 4.1.1.65
   H+ + Phosphatidylserine (dihexadecanoyl, n-C16:0) => CO2 + Phosphatidylethanolamine (dihexadecanoyl, n-C16:0)  (cytosol)

34. Acyl-(acyl carrier protein):phosphate acyltransferase (C16:1) (ACPPAT161)
   H+ + Cis-hexadec-9-enoyl-[acyl-carrier protein] (n-C16:1) + Phosphate => Acyl carrier protein + Hexadecanoyl-phosphate (n-C16:1)  (cytosol)
   Genes: plsX [WP_066600285_1] or (LX82_RS03650 [WP_009571390_1] and plsX [WP_066600285_1])

35. Acyl-phosphate:glycerol-3-phosphate acyltransferase (C16:1) (APG3PAT161)
   Glycerol 3-phosphate + Hexadecanoyl-phosphate (n-C16:1) => 1-hexadec-9-enoyl-sn-glycerol 3-phosphate + H+ + Phosphate  (cytosol)
   Genes: plsY [WP_066600533_1]

36. 1-hexadec-7-enoyl-sn-glycerol 3-phosphate O-acyltransferase (n-C16:1) (AGPAT161), EC 2.3.1.51
   1-hexadec-9-enoyl-sn-glycerol 3-phosphate + Cis-hexadec-9-enoyl-[acyl-carrier protein] (n-C16:1) => Acyl carrier protein + 1,2-dihexadec-9-enoyl-sn-glycerol 3-phosphate  (cytosol)
   Genes: LX82_RS12510 [WP_066600650_1]

37. CDP-diacylglycerol synthetase (n-C16:1) (DASYN161), EC 2.7.7.41
   CTP + H+ + 1,2-dihexadec-9-enoyl-sn-glycerol 3-phosphate => CDP-1,2-dihexadec-9-enoylglycerol + Diphosphate  (cytosol)
   Genes: WP_082715284.1

38. Phosphatidylglycerol synthase (n-C16:1) (PGSA161), EC 2.7.8.5
   CDP-1,2-dihexadec-9-enoylglycerol + Glycerol 3-phosphate => CMP + H+ + Phosphatidylglycerophosphate (dihexadec-9-enoyl, n-C16:1)  (cytosol)
   Genes: pgsA [WP_066600514_1]

39. Phosphatidylglycerol phosphate phosphatase (n-C16:1) (PGPP161), EC 3.1.3.27
   H2O + Phosphatidylglycerophosphate (dihexadec-9-enoyl, n-C16:1) => Phosphatidylglycerol (dihexadec-9-enoyl, n-C16:1) + Phosphate  (cytosol)
   Genes: LX82_RS03225 [WP_066603828_1]

40. Acyl-(acyl carrier protein):phosphate acyltransferase (C18:0) (ACPPAT180)
   H+ + Octadecanoyl-ACP (n-C18:0ACP) + Phosphate => Acyl carrier protein + Octadecanoyl-phosphate (n-C18:0)  (cytosol)
   Genes: plsX [WP_066600285_1] or (LX82_RS03650 [WP_009571390_1] and plsX [WP_066600285_1])

41. Acyl-phosphate:glycerol-3-phosphate acyltransferase (C18:0) (APG3PAT180)
   Glycerol 3-phosphate + Octadecanoyl-phosphate (n-C18:0) => 1-octadecanoyl-sn-glycerol 3-phosphate + H+ + Phosphate  (cytosol)
   Genes: plsY [WP_066600533_1]

42. 1-octadecanoyl-sn-glycerol 3-phosphate O-acyltransferase (n-C18:0) (AGPAT180), EC 2.3.1.51
   1-octadecanoyl-sn-glycerol 3-phosphate + Octadecanoyl-ACP (n-C18:0ACP) => Acyl carrier protein + 1,2-dioctadecanoyl-sn-glycerol 3-phosphate  (cytosol)
   Genes: LX82_RS12510 [WP_066600650_1]

43. CDP-diacylglycerol synthetase (n-C18:0) (DASYN180), EC 2.7.7.41
   CTP + H+ + 1,2-dioctadecanoyl-sn-glycerol 3-phosphate => CDP-1,2-dioctadecanoylglycerol + Diphosphate  (cytosol)
   Genes: WP_082715284.1

44. Phosphatidylglycerol synthase (n-C18:0) (PGSA180), EC 2.7.8.5
   CDP-1,2-dioctadecanoylglycerol + Glycerol 3-phosphate => CMP + H+ + Phosphatidylglycerophosphate (dioctadecanoyl, n-C18:0)  (cytosol)
   Genes: pgsA [WP_066600514_1]

45. Phosphatidylglycerol phosphate phosphatase (n-C18:0) (PGPP180), EC 3.1.3.27
   H2O + Phosphatidylglycerophosphate (dioctadecanoyl, n-C18:0) => Phosphatidylglycerol (dioctadecanoyl, n-C18:0) + Phosphate  (cytosol)
   Genes: LX82_RS03225 [WP_066603828_1]

46. Phosphatidylserine syntase (n-C18:0) (PSSA180), EC 2.7.8.8
   CDP-1,2-dioctadecanoylglycerol + L-Serine => CMP + H+ + Phosphatidylserine (dioctadecanoyl, n-C18:0)  (cytosol)

47. Phosphatidylserine decarboxylase (n-C18:0) (PSD180), EC 4.1.1.65
   H+ + Phosphatidylserine (dioctadecanoyl, n-C18:0) => CO2 + Phosphatidylethanolamine (dioctadecanoyl, n-C18:0)  (cytosol)

48. Acyl-(acyl carrier protein):phosphate acyltransferase (C18:1) (ACPPAT181)
   H+ + Cis-octadec-11-enoyl-[acyl-carrier protein] (n-C18:1) + Phosphate => Acyl carrier protein + Octadecanoyl-phosphate (n-C18:1)  (cytosol)
   Genes: plsX [WP_066600285_1] or (LX82_RS03650 [WP_009571390_1] and plsX [WP_066600285_1])

49. Acyl-phosphate:glycerol-3-phosphate acyltransferase (C18:1) (APG3PAT181)
   Glycerol 3-phosphate + Octadecanoyl-phosphate (n-C18:1) => 1-octadec-11-enoyl-sn-glycerol 3-phosphate + H+ + Phosphate  (cytosol)
   Genes: plsY [WP_066600533_1]

50. 1-octadec-7-enoyl-sn-glycerol 3-phosphate O-acyltransferase (n-C18:1) (AGPAT181), EC 2.3.1.51
   1-octadec-11-enoyl-sn-glycerol 3-phosphate + Cis-octadec-11-enoyl-[acyl-carrier protein] (n-C18:1) => Acyl carrier protein + 1,2-dioctadec-11-enoyl-sn-glycerol 3-phosphate  (cytosol)
   Genes: LX82_RS12510 [WP_066600650_1]

51. CDP-diacylglycerol synthetase (n-C18:1) (DASYN181), EC 2.7.7.41
   CTP + H+ + 1,2-dioctadec-11-enoyl-sn-glycerol 3-phosphate => CDP-1,2-dioctadec-11-enoylglycerol + Diphosphate  (cytosol)
   Genes: WP_082715284.1

52. Phosphatidylglycerol synthase (n-C18:1) (PGSA181), EC 2.7.8.5
   CDP-1,2-dioctadec-11-enoylglycerol + Glycerol 3-phosphate => CMP + H+ + Phosphatidylglycerophosphate (dioctadec-11-enoyl, n-C18:1)  (cytosol)
   Genes: pgsA [WP_066600514_1]

53. Phosphatidylglycerol phosphate phosphatase (n-C18:1) (PGPP181), EC 3.1.3.27
   H2O + Phosphatidylglycerophosphate (dioctadec-11-enoyl, n-C18:1) => Phosphatidylglycerol (dioctadec-11-enoyl, n-C18:1) + Phosphate  (cytosol)
   Genes: LX82_RS03225 [WP_066603828_1]

54. Glycerophosphodiester phosphodiesterase (Glycerophosphocholine) (GPDDA1), EC 3.1.4.46
   Sn-Glycero-3-phosphocholine + H2O => Choline + Glycerol 3-phosphate + H+  (cytosol)
   Genes: LX82_RS12235 [WP_066605544_1]

55. Glycerol-3-phosphate dehydrogenase (NAD) (G3PD1), EC 1.1.1.94
   Glycerol 3-phosphate + Nicotinamide adenine dinucleotide <=> Dihydroxyacetone phosphate + H+ + Nicotinamide adenine dinucleotide - reduced  (cytosol)
   Genes: LX82_RS17940 [WP_066598792_1] or WP_082715470.1

56. Glycerophosphodiester phosphodiesterase (Glycerophosphoserine) (GPDDA3), EC 3.1.4.46
   Glycerophosphoserine + H2O => Glycerol 3-phosphate + H+ + L-Serine  (cytosol)
   Genes: LX82_RS12235 [WP_066605544_1]

57. Glycerophosphodiester phosphodiesterase (Glycerophosphoglycerol) (GPDDA4), EC 3.1.4.46
   Glycerophosphoglycerol + H2O => Glycerol + Glycerol 3-phosphate + H+  (cytosol)
   Genes: LX82_RS12235 [WP_066605544_1]

58. Glycerophosphodiester phosphodiesterase (Glycerophosphoinositol) (GPDDA5), EC 3.1.4.44
   Sn-Glycero-3-phospho-1-inositol + H2O => Glycerol 3-phosphate + H+ + Myo-Inositol  (cytosol)
   Genes: LX82_RS12235 [WP_066605544_1]

59. Lysophospholipase L2 (2-acylglycerophosphoethanolamine, n-C14:1) (LPLIPAL2E141)
   2-Acyl-sn-glycero-3-phosphoethanolamine (n-C14:1) + H2O => Sn-Glycero-3-phosphoethanolamine + H+ + Tetradecenoate (n-C14:1)  (cytosol)
   Genes: LX82_RS06165 [WP_066599257_1]

60. Glycerophosphodiester phosphodiesterase (Glycerophosphoethanolamine) (GPDDA2), EC 3.1.4.46
   Sn-Glycero-3-phosphoethanolamine + H2O => Ethanolamine + Glycerol 3-phosphate + H+  (cytosol)
   Genes: LX82_RS12235 [WP_066605544_1]

61. 2-acyl-glycerophospho-ethanolamine acyltransferase (n-C14:1) (2AGPEAT141)
   2-Acyl-sn-glycero-3-phosphoethanolamine (n-C14:1) + ATP + Tetradecenoate (n-C14:1) => AMP + Phosphatidylethanolamine (ditetradec-7-enoyl, n-C14:1) + Diphosphate  (cytosol)

62. Lysophospholipase L2 (2-acylglycerophosphoethanolamine, n-C16:0) (LPLIPAL2E160), EC 3.1.1.5
   2-Acyl-sn-glycero-3-phosphoethanolamine (n-C16:0) + H2O => Sn-Glycero-3-phosphoethanolamine + H+ + Hexadecanoate (n-C16:0)  (cytosol)
   Genes: LX82_RS06165 [WP_066599257_1]

63. Lysophospholipase L2 (2-acylglycerophosphoethanolamine, n-C18:0) (LPLIPAL2E180), EC 3.1.1.5
   2-Acyl-sn-glycero-3-phosphoethanolamine (n-C18:0) + H2O => Sn-Glycero-3-phosphoethanolamine + H+ + Octadecanoate (n-C18:0)  (cytosol)
   Genes: LX82_RS06165 [WP_066599257_1]

64. Phosphatidylglycerol phosphate phosphatase (periplasm, n-C14:0) (PGPP120pp), EC 3.1.3.27
   H2O + Phosphatidylglycerophosphate (didodecanoyl, n-C12:0) => Phosphatidylglycerol (didodecanoyl, n-C12:0) + Phosphate  (periplasm)
   Genes: LX82_RS03225 [WP_066603828_1]

65. Phospholipase A2 (phosphatidylglycerol, n-C12:0) (periplasm) (PLIPA2G120pp)
   H2O + Phosphatidylglycerol (didodecanoyl, n-C12:0) => 1-Acyl-sn-glycero-3-phosphoglycerol (n-C12:0) + Dodecanoate (n-C12:0) + H+  (periplasm)

66. Lysophospholipase L1 (2-acylglycerophosphoglycerol, n-C12:0) (periplasm) (LPLIPAL1G120pp)
   1-Acyl-sn-glycero-3-phosphoglycerol (n-C12:0) + H2O => Dodecanoate (n-C12:0) + Glycerophosphoglycerol + H+  (periplasm)
   Genes: WP_066602715.1

67. Phosphatidylglycerol phosphate phosphatase (periplasm, n-C14:0) (PGPP140pp)
   H2O + Phosphatidylglycerophosphate (ditetradecanoyl, n-C14:0) => Phosphatidylglycerol (ditetradecanoyl, n-C14:0) + Phosphate  (periplasm)
   Genes: LX82_RS03225 [WP_066603828_1]

68. Phospholipase A2 (phosphatidylglycerol, n-C14:0) (periplasm) (PLIPA2G140pp)
   H2O + Phosphatidylglycerol (ditetradecanoyl, n-C14:0) => 1-Acyl-sn-glycero-3-phosphoglycerol (n-C14:0) + H+ + Tetradecanoate (n-C14:0)  (periplasm)

69. Lysophospholipase L1 (2-acylglycerophosphoglycerol, n-C14:0) (periplasm) (LPLIPAL1G140pp)
   1-Acyl-sn-glycero-3-phosphoglycerol (n-C14:0) + H2O => Glycerophosphoglycerol + H+ + Tetradecanoate (n-C14:0)  (periplasm)
   Genes: WP_066602715.1

70. Phosphatidylglycerol phosphate phosphatase (periplasm, n-C14:1) (PGPP141pp)
   H2O + Phosphatidylglycerophosphate (ditetradec-7-enoyl, n-C14:1) => Phosphatidylglycerol (ditetradec-7-enoyl, n-C14:1) + Phosphate  (periplasm)
   Genes: LX82_RS03225 [WP_066603828_1]

71. Phospholipase A2 (phosphatidylglycerol, n-C14:1) (periplasm) (PLIPA2G141pp)
   H2O + Phosphatidylglycerol (ditetradec-7-enoyl, n-C14:1) => 1-Acyl-sn-glycero-3-phosphoglycerol (n-C14:1) + H+ + Tetradecenoate (n-C14:1)  (periplasm)

72. Lysophospholipase L1 (2-acylglycerophosphoglycerol, n-C14:1) (periplasm) (LPLIPAL1G141pp)
   1-Acyl-sn-glycero-3-phosphoglycerol (n-C14:1) + H2O => Glycerophosphoglycerol + H+ + Tetradecenoate (n-C14:1)  (periplasm)
   Genes: WP_066602715.1

73. Phosphatidylglycerol phosphate phosphatase (periplasm, n-C16:0) (PGPP160pp), EC 3.1.3.27
   H2O + Phosphatidylglycerophosphate (dihexadecanoyl, n-C16:0) => Phosphatidylglycerol (dihexadecanoyl, n-C16:0) + Phosphate  (periplasm)
   Genes: LX82_RS03225 [WP_066603828_1]

74. Phospholipase A2 (phosphatidylglycerol, n-C16:0) (periplasm) (PLIPA2G160pp)
   H2O + Phosphatidylglycerol (dihexadecanoyl, n-C16:0) => 1-Acyl-sn-glycero-3-phosphoglycerol (n-C16:0) + H+ + Hexadecanoate (n-C16:0)  (periplasm)

75. Lysophospholipase L1 (2-acylglycerophosphoglycerol, n-C16:0) (periplasm) (LPLIPAL1G160pp)
   1-Acyl-sn-glycero-3-phosphoglycerol (n-C16:0) + H2O => Glycerophosphoglycerol + H+ + Hexadecanoate (n-C16:0)  (periplasm)
   Genes: WP_066602715.1

76. Phosphatidylglycerol phosphate phosphatase (periplasm, n-C16:1) (PGPP161pp), EC 3.1.3.27
   H2O + Phosphatidylglycerophosphate (dihexadec-9-enoyl, n-C16:1) => Phosphatidylglycerol (dihexadec-9-enoyl, n-C16:1) + Phosphate  (periplasm)
   Genes: LX82_RS03225 [WP_066603828_1]

77. Phospholipase A2 (phosphatidylglycerol, n-C16:1) (periplasm) (PLIPA2G161pp)
   H2O + Phosphatidylglycerol (dihexadec-9-enoyl, n-C16:1) => 1-Acyl-sn-glycero-3-phosphoglycerol (n-C16:1) + H+ + Hexadecenoate (n-C16:1)  (periplasm)

78. Lysophospholipase L1 (2-acylglycerophosphoglycerol, n-C16:1) (periplasm) (LPLIPAL1G161pp)
   1-Acyl-sn-glycero-3-phosphoglycerol (n-C16:1) + H2O => Glycerophosphoglycerol + H+ + Hexadecenoate (n-C16:1)  (periplasm)
   Genes: WP_066602715.1

79. Phosphatidylglycerol phosphate phosphatase (periplasm, n-C18:0) (PGPP180pp), EC 3.1.3.27
   H2O + Phosphatidylglycerophosphate (dioctadecanoyl, n-C18:0) => Phosphatidylglycerol (dioctadecanoyl, n-C18:0) + Phosphate  (periplasm)
   Genes: LX82_RS03225 [WP_066603828_1]

80. Phospholipase A2 (phosphatidylglycerol, n-C18:0) (periplasm) (PLIPA2G180pp)
   H2O + Phosphatidylglycerol (dioctadecanoyl, n-C18:0) => 1-Acyl-sn-glycero-3-phosphoglycerol (n-C18:0) + H+ + Octadecanoate (n-C18:0)  (periplasm)

81. Lysophospholipase L1 (2-acylglycerophosphoglycerol, n-C18:0) (periplasm) (LPLIPAL1G180pp)
   1-Acyl-sn-glycero-3-phosphoglycerol (n-C18:0) + H2O => Glycerophosphoglycerol + H+ + Octadecanoate (n-C18:0)  (periplasm)
   Genes: WP_066602715.1

82. Phosphatidylglycerol phosphate phosphatase (periplasm, n-C18:1) (PGPP181pp), EC 3.1.3.27
   H2O + Phosphatidylglycerophosphate (dioctadec-11-enoyl, n-C18:1) => Phosphatidylglycerol (dioctadec-11-enoyl, n-C18:1) + Phosphate  (periplasm)
   Genes: LX82_RS03225 [WP_066603828_1]

83. Phospholipase A2 (phosphatidylglycerol, n-C18:1) (periplasm) (PLIPA2G181pp)
   H2O + Phosphatidylglycerol (dioctadec-11-enoyl, n-C18:1) => 1-Acyl-sn-glycero-3-phosphoglycerol (n-C18:1) + H+ + Octadecenoate (n-C18:1)  (periplasm)

84. Lysophospholipase L1 (2-acylglycerophosphoglycerol, n-C18:1) (periplasm) (LPLIPAL1G181pp)
   1-Acyl-sn-glycero-3-phosphoglycerol (n-C18:1) + H2O => Glycerophosphoglycerol + H+ + Octadecenoate (n-C18:1)  (periplasm)
   Genes: WP_066602715.1

85. Phospholipase A1 (phosphatidylethanolamine, n-C14:0) (periplasm) (PLIPA1E140pp)
   H2O + Phosphatidylethanolamine (ditetradecanoyl, n-C14:0) => 2-Acyl-sn-glycero-3-phosphoethanolamine (n-C14:0) + H+ + Tetradecanoate (n-C14:0)  (periplasm)

86. Phospholipase A1 (phosphatidylethanolamine, n-C14:1) (periplasm) (PLIPA1E141pp)
   H2O + Phosphatidylethanolamine (ditetradec-7-enoyl, n-C14:1) => 2-Acyl-sn-glycero-3-phosphoethanolamine (n-C14:1) + H+ + Tetradecenoate (n-C14:1)  (periplasm)

87. Phospholipase A1 (phosphatidylethanolamine, n-C16:0) (periplasm) (PLIPA1E160pp), EC 3.1.1.32
   H2O + Phosphatidylethanolamine (dihexadecanoyl, n-C16:0) => 2-Acyl-sn-glycero-3-phosphoethanolamine (n-C16:0) + H+ + Hexadecanoate (n-C16:0)  (periplasm)

88. Phospholipase A1 (phosphatidylethanolamine, n-C16:1) (periplasm) (PLIPA1E161pp)
   H2O + Phosphatidylethanolamine (dihexadec-9enoyl, n-C16:1) => 2-Acyl-sn-glycero-3-phosphoethanolamine (n-C16:1) + H+ + Hexadecenoate (n-C16:1)  (periplasm)

89. Phospholipase A1 (phosphatidylethanolamine, n-C18:0) (periplasm) (PLIPA1E180pp), EC 3.1.1.32
   H2O + Phosphatidylethanolamine (dioctadecanoyl, n-C18:0) => 2-Acyl-sn-glycero-3-phosphoethanolamine (n-C18:0) + H+ + Octadecanoate (n-C18:0)  (periplasm)

90. Phospholipase A1 (phosphatidylethanolamine, n-C18:1) (periplasm) (PLIPA1E181pp)
   H2O + Phosphatidylethanolamine (dioctadec-11-enoyl, n-C18:1) => 2-Acyl-sn-glycero-3-phosphoethanolamine (n-C18:1) + H+ + Octadecenoate (n-C18:1)  (periplasm)

91. Phospholipase A2 (phosphatidate, n-C12:0) (periplasm) (PLIPA2A120pp), EC 3.1.1.4
   H2O + 1,2-didodecanoyl-sn-glycerol 3-phosphate => 1-dodecanoyl-sn-glycerol 3-phosphate + Dodecanoate (n-C12:0) + H+  (periplasm)

92. Lysophospholipase L1 (2-acylglycerophosphotidate, n-C12:0) (periplasm) (LPLIPAL1A120pp), EC 3.1.1.5
   1-dodecanoyl-sn-glycerol 3-phosphate + H2O => Dodecanoate (n-C12:0) + Glycerol 3-phosphate + H+  (periplasm)
   Genes: WP_066602715.1

93. Phospholipase A2 (phosphatidate, n-C14:0) (periplasm) (PLIPA2A140pp), EC 3.1.1.4
   H2O + 1,2-ditetradecanoyl-sn-glycerol 3-phosphate => 1-tetradecanoyl-sn-glycerol 3-phosphate + H+ + Tetradecanoate (n-C14:0)  (periplasm)

94. Lysophospholipase L1 (2-acylglycerophosphotidate, n-C14:0) (periplasm) (LPLIPAL1A140pp), EC 3.1.1.5
   1-tetradecanoyl-sn-glycerol 3-phosphate + H2O => Glycerol 3-phosphate + H+ + Tetradecanoate (n-C14:0)  (periplasm)
   Genes: WP_066602715.1

95. Phospholipase A2 (phosphatidate, n-C14:1) (periplasm) (PLIPA2A141pp), EC 3.1.1.4
   H2O + 1,2-ditetradec-7-enoyl-sn-glycerol 3-phosphate => 1-tetradec-7-enoyl-sn-glycerol 3-phosphate + H+ + Tetradecenoate (n-C14:1)  (periplasm)

96. Lysophospholipase L1 (2-acylglycerophosphotidate, n-C14:1) (periplasm) (LPLIPAL1A141pp), EC 3.1.1.5
   1-tetradec-7-enoyl-sn-glycerol 3-phosphate + H2O => Glycerol 3-phosphate + H+ + Tetradecenoate (n-C14:1)  (periplasm)
   Genes: WP_066602715.1

97. Phospholipase A2 (phosphatidate, n-C16:0) (periplasm) (PLIPA2A160pp), EC 3.1.1.4
   H2O + 1,2-dihexadecanoyl-sn-glycerol 3-phosphate => 1-hexadecanoyl-sn-glycerol 3-phosphate + H+ + Hexadecanoate (n-C16:0)  (periplasm)

98. Lysophospholipase L1 (2-acylglycerophosphotidate, n-C16:0) (periplasm) (LPLIPAL1A160pp), EC 3.1.1.5
   1-hexadecanoyl-sn-glycerol 3-phosphate + H2O => Glycerol 3-phosphate + H+ + Hexadecanoate (n-C16:0)  (periplasm)
   Genes: WP_066602715.1

99. Phospholipase A2 (phosphatidate, n-C16:1) (periplasm) (PLIPA2A161pp)
   H2O + 1,2-dihexadec-9-enoyl-sn-glycerol 3-phosphate => 1-hexadec-9-enoyl-sn-glycerol 3-phosphate + H+ + Hexadecenoate (n-C16:1)  (periplasm)

100. Lysophospholipase L1 (2-acylglycerophosphotidate, n-C16:1) (periplasm) (LPLIPAL1A161pp)
   1-hexadec-9-enoyl-sn-glycerol 3-phosphate + H2O => Glycerol 3-phosphate + H+ + Hexadecenoate (n-C16:1)  (periplasm)
   Genes: WP_066602715.1

101. Phospholipase A2 (phosphatidate, n-C18:0) (periplasm) (PLIPA2A180pp), EC 3.1.1.4
   H2O + 1,2-dioctadecanoyl-sn-glycerol 3-phosphate => 1-octadecanoyl-sn-glycerol 3-phosphate + H+ + Octadecanoate (n-C18:0)  (periplasm)

102. Lysophospholipase L1 (2-acylglycerophosphotidate, n-C18:0) (periplasm) (LPLIPAL1A180pp), EC 3.1.1.5
   1-octadecanoyl-sn-glycerol 3-phosphate + H2O => Glycerol 3-phosphate + H+ + Octadecanoate (n-C18:0)  (periplasm)
   Genes: WP_066602715.1

103. Phospholipase A2 (phosphatidate, n-C18:1) (periplasm) (PLIPA2A181pp)
   H2O + 1,2-dioctadec-11-enoyl-sn-glycerol 3-phosphate => 1-octadec-11-enoyl-sn-glycerol 3-phosphate + H+ + Octadecenoate (n-C18:1)  (periplasm)

104. Lysophospholipase L1 (2-acylglycerophosphotidate, n-C18:1) (periplasm) (LPLIPAL1A181pp)
   1-octadec-11-enoyl-sn-glycerol 3-phosphate + H2O => Glycerol 3-phosphate + H+ + Octadecenoate (n-C18:1)  (periplasm)
   Genes: WP_066602715.1

105. Phospholipase A2 (phosphatidylethanolamine, n-C12:0) (periplasm) (PLIPA2E120pp)
   H2O + Phosphatidylethanolamine (didodecanoyl, n-C12:0) => 1-Acyl-sn-glycero-3-phosphoethanolamine (n-C12:0) + Dodecanoate (n-C12:0) + H+  (periplasm)

106. Lysophospholipase L1 (2-acylglycerophosphoethanolamine, n-C12:0) (periplasm) (LPLIPAL1E120pp)
   1-Acyl-sn-glycero-3-phosphoethanolamine (n-C12:0) + H2O => Dodecanoate (n-C12:0) + Sn-Glycero-3-phosphoethanolamine + H+  (periplasm)
   Genes: WP_066602715.1

Genes: plsX, LX82_RS03650, LX82_RS12510, plsY, WP_082715284.1, LX82_RS17940, WP_082715470.1, LX82_RS12235, WP_066602715.1, LX82_RS06165, LX82_RS03225, pgsA